One subsystem of AGORA2 Streptococcus mutans ERR2221288, a genome-scale metabolic model of Streptococcus mutans ERR2221288, version 2.01: 4 reactions and 4 genes.

- L-cysteinylglycine + H2O → L-cysteine + Glycine in the cytosol. Alanyl Aminopeptidase (Cys-Gly) (EC 3.4.11.1, 3.4.11.2, 3.4.11.23, 3.4.13.-, 3.4.13.18), encoded by ERR2221288.contigs.RAST.CDS.1471 or ERR2221288.contigs.RAST.CDS.185.
- ATP + L-cysteine + L-glutamate → ADP + gamma-L-Glutamyl-L-cysteine + H+ + phosphate in the cytosol. Gamma-Glutamylcysteine Synthetase (EC 6.3.2.2), encoded by ERR2221288.contigs.RAST.CDS.988.
- ATP + gamma-L-Glutamyl-L-cysteine + Glycine → ADP + Reduced glutathione + H+ + phosphate in the cytosol. Glutathione Synthetase (EC 6.3.2.3), encoded by ERR2221288.contigs.RAST.CDS.988.
- 2 Reduced glutathione + NADP+ ⇌ Oxidized glutathione + H+ + NADPH in the cytosol. glutathione disulfide reductase (EC 1.8.1.7), encoded by ERR2221288.contigs.RAST.CDS.1996.

Subsystem: Glutathione metabolism